# C5-Branched dibasic acid metabolism - Paenibacillus nuruki
KEGG pathway pnk00660
Organism: Paenibacillus nuruki (Prokaryotes > Bacteria > Bacilli > Paenibacillus)
The steps and any description are KEGG's general ones. This genome's genes are matched to them by orthology.
Class: Metabolism > Carbohydrate metabolism

[Isoleucine biosynthesis, pyruvate => 2-oxobutanoate (module M00535, partly present)]
Step 1: Pyruvate => (R)-2-Methylmalate. Reaction R07399. No gene is listed for this step.
Step 2: (R)-2-Methylmalate <=> 2-Methylmaleate. (R)-2-Methylmalate <=> 2-Methylmaleate + H2O (R03896, EC 4.2.1.35). Catalysed by 3-isopropylmalate/(R)-2-methylmalate dehydratase large subunit: leuC (AASFL403_05270); 3-isopropylmalate/(R)-2-methylmalate dehydratase small subunit: AASFL403_05275.
Step 3: 2-Methylmaleate <=> D-erythro-3-Methylmalate. 2-Methylmaleate + H2O <=> D-erythro-3-Methylmalate (R03898, EC 4.2.1.35). Catalysed by 3-isopropylmalate/(R)-2-methylmalate dehydratase large subunit: leuC; 3-isopropylmalate/(R)-2-methylmalate dehydratase small subunit: AASFL403_05275.
Step 4: D-erythro-3-Methylmalate <=> 2-Oxobutanoate. 2-Oxobutanoate + CO2 + NADH + H+ <=> D-erythro-3-Methylmalate + NAD+ (R00994, EC 1.1.1.85). Catalysed by 3-isopropylmalate dehydrogenase: leuB (AASFL403_12720).

[Further reactions]
Pyruvate => (S)-2-Acetolactate. (S)-2-Acetolactate + CO2 <=> 2 Pyruvate (R00226, EC 2.2.1.6). Catalysed by acetolactate synthase I/II/III large subunit: ilvB (AASFL403_12750), alsS (AASFL403_13940); acetolactate synthase I/III small subunit: ilvN (AASFL403_12745).
(S)-2-Acetolactate => (R)-Acetoin. (S)-2-Acetolactate <=> (R)-Acetoin + CO2 (R02948, EC 4.1.1.5). Catalysed by acetolactate decarboxylase: budA (AASFL403_13945).
Itaconate <=> Itaconyl-CoA. ATP + Itaconate + CoA <=> ADP + Orthophosphate + Itaconyl-CoA (R02404, EC 6.2.1.5). Catalysed by succinyl-CoA synthetase alpha subunit: sucD (AASFL403_10220); succinyl-CoA synthetase beta subunit: sucC (AASFL403_10225).

[Compounds on the reference map, across all species]
Pyruvate; Acetyl-CoA; L-Glutamate; 2-Oxoglutarate; Acetate; Glyoxylate; Propanoyl-CoA; 2-Oxobutanoate; cis-Aconitate; Itaconate; Itaconyl-CoA; 4-Methylene-L-glutamate; (R)-Acetoin; (3S)-Citramalyl-CoA; 4-Methylene-L-glutamine; Mesaconate; 2-Methylmaleate; trans-Aconitate; (R)-2-Methylmalate; (S)-2-Methylmalate; 2-Hydroxyglutarate; Propanoyl phosphate; L-threo-3-Methylaspartate; (S)-2-Acetolactate; L-erythro-3-Methylmalyl-CoA; 2-Methylfumaryl-CoA; L-threo-3-Methylmalate; Methyloxaloacetate; D-threo-3-Methylmalate; D-erythro-3-Methylmalate; Parapyruvate; 4-Hydroxy-4-methylglutamate; 4-Methylene-2-oxoglutarate; 4-Methyl-L-glutamate; 2-Hydroxyparaconate

[Related pathways]
Glycolysis / Gluconeogenesis; Citrate cycle (TCA cycle); Alanine, aspartate and glutamate metabolism; Valine, leucine and isoleucine biosynthesis; Pyruvate metabolism; Propanoate metabolism; Nicotinate and nicotinamide metabolism
